Exchange and demand reactions in Ruegeria halocynthiae MOLA R1 13b
Subsystem of EMBL GEMs Ruegeria halocynthiae MOLA R1 13b, a genome-scale metabolic model of Ruegeria halocynthiae MOLA R1 13b. It holds 144 reactions.

Boundary reactions, extracellular space, both ways: D-Glucose; H2O; 2',3'-Cyclic AMP; 2',3'-Cyclic CMP; 2',3'-Cyclic GMP; 2',3'-Cyclic UMP; 2-Dehydro-D-gluconate; H+; 2-Phosphoglycolate; L-Leucine; 3'-AMP; 3'-cmp; 3'-GMP; 3-Methylbutanoic acid; 3'-UMP; 4-Hydroxybenzaldehyde; L-Alanine; Chloride; Acetaldehyde; Acetate; Choline; Phosphate; Adenosine; Ammonium; L-Asparagine; L-Cysteine; D-Alanine; L-Glutamine; Glycine; L-Arginine; Allantoin; Cys-Gly; N-Acetyl-D-glucosamine(anhydrous)N-Acetylmuramic acid; D Arabinose; Fe3+; L-Lysine; Ornithine; L-Aspartate; Potassium; L-Proline; Methanol; Butanol; Butyrate (n-C4:0); Benzaldehyde; Calcium; Catechol; Choline sulfate; Citrate; Magnesium; Mn2+; Co2+; Zinc; Succinate; Formate; Oxalate; CO2; Cu2+; Cu+; O2; L-Glutamate; Decanoate (n-C10:0); D-Lactate; Deoxyribose; D-Serine; D-Galacturonate; Ethanolamine; Ethanol; H2; Fe2+; Enterochelin; Fe-enterobactin; D-Fructose; Sn-Glycero-3-phosphocholine; Sn-Glycero-3-phospho-1-inositol; Glycerophosphoserine; D-Galactonate; D Galactarate; D-Galactarate; Reduced glutathione; D-Gluconate; D-Glucuronate; Glycerol 3-phosphate; Glycine betaine; Glycerol 2-phosphate; Glycerol; Guanosine; Guanine; Hydrogen sulfide; 3-hydroxycinnamic acid; L-Histidine; 4-Hydroxyphenylacetate; 3-(3-hydroxy-phenyl)propionate; Hypoxanthine; Isobutyrate; L-Isoleucine; Myo-Inositol; KDO(2)-lipid IV(A); Lactose; Maltoheptaose; Melibiose; L-Methionine; Molybdate; Undecaprenyl diphosphate; NMN; Nitrite; N Ribosylnicotinamide C11H15N2O5; Nitrate; Nitric oxide; Uridine; Octanoate (n-C8:0); Phenylacetic acid; Phthiocerol dimycocerosate A (Mtb); Propionate (n-C3:0); L-Prolinylglycine; Putrescine; Pyridoxine; Pyruvate; Sulfate; L-Valine; Spermidine; D-Ribose; L-Rhamnose; Salmochelin-S4-Fe-III; Salmochelin-S4; D-Sorbitol; Shikimate; Sulfite; Sulfur; D-tartrate; Thiamin; Trimethylamine; Trimethylamine N-oxide; Toluene; Trehalose; Thiosulfate; Undecaprenyl phosphate; Uracil.
Boundary reactions, cytosol, leaves the system: 2-Octaprenyl-6-hydroxyphenol; P-Cresol; 5'-deoxyribose; Bis-molybdopterin guanine dinucleotide; Heme O; Lipoate (protein bound); Siroheme.